Organism: Streptomyces smaragdinus. Proteins placed by automatic annotation (unreviewed entries).

Sub-pathway: phenylpyruvate from prephenate
Step 1 of 1: prephenate dehydratase (EC 4.2.1.51). Genes: pheA_1 (SRB5_10610, A0A7K0CBW5), pheA_2 (SRB5_39980, A0A7K0CLF3)
  prephenate + H(+) = 3-phenylpyruvate + CO2 + H2O [RHEA:21648]

Pathway: L-phenylalanine biosynthesis (amino-acid biosynthesis) in Streptomyces smaragdinus.
